indole-3-acetate activation I

Organism: Anacardium occidentale
Source: CashewCyc enzyme list, placed on PMN pathways by enzyme name (computationally predicted pathway/genome database)

Reaction steps:
1. indole-3-acetyl-L-leucine + H2O => (indol-3-yl)acetate + L-leucine (EC 3.5.1; RXN-2982)
   enzyme: indole-3-acetyl-L-leucine hydrolase, encoded by Anaoc.0001s1617, Anaoc.0011s1026
2. indole-3-acetyl-L-alanine + H2O => (indol-3-yl)acetate + L-alanine (EC 3.5.1; RXN-2981)
   enzyme: indole-3-acetyl-L-alanine hydrolase, encoded by Anaoc.0009s0959, Anaoc.0012s0350, Anaoc.0702s0003

Genes (5): Anaoc.0001s1617, Anaoc.0011s1026, Anaoc.0009s0959, Anaoc.0012s0350, Anaoc.0702s0003

Identifier: PWY-1822
Synonyms: IAA biosynthesis from amide-conjugates; IAA biosynthesis from conjugates; IAA deconjugation; indole-3-acetic acid biosynthesis from conjugates; indole-3-acetic acid biosynthesis from amide-conjugates; IAA activation I
Pathway class: Metabolite Activation
Evidence in the reference record: experimental
References: PMID 7792599, 10072397

Summary (from the reference record of this pathway):
In addition to de novo synthesis, IAA could be released from its conjugates. In Arabidopsis, the naturally occurring IAA amide conjugates, IAA-leu and IAA-ala have been reported hydrolyzed to release free IAA.
